DNAAF19: predicted functional interactions
Reactome functional interaction network. Organism: Homo sapiens.

DNAAF19 has a predicted functional interaction (classifier score) with CCDC40 (0.90), ODAD2 (0.90).